16S rRNA modification in Sulfuritalea hydrogenivorans sk43H DSM 22779

Genome GCF_000828635.1 (Betaproteobacteria); 12 of 16 orthologous groups present.

- RsmA, 16S rRNA A1518 and A1519 N6-dimethyltransferase RsmA/KsgA/DIM1 (COG0030; EC 2.1.1.182): SUTH_RS03875 (WP_041097235.1, 277 aa)
  adenosine(1518)/adenosine(1519) in 16S rRNA + 4 S-adenosyl-L-methionine = N(6)-dimethyladenosine(1518)/N(6)-dimethyladenosine(1519) in 16S rRNA + 4 S-adenosyl-L-homocysteine + 4 H(+)
- RsmB, 16S rRNA C967 or C1407 C5-methylase, RsmB/RsmF family (COG0144; EC 2.1.1.176): SUTH_RS00615 (WP_041096279.1, 429 aa), SUTH_RS13235 (WP_041099854.1, 466 aa)
  cytidine(967) in 16S rRNA + S-adenosyl-L-methionine = 5-methylcytidine(967) in 16S rRNA + S-adenosyl-L-homocysteine + H(+)
- RsmC, 16S rRNA G1207 or 23S rRNA G1835 methylase RsmC/RlmG (COG2813; EC 2.1.1.172;EC 2.1.1.174): SUTH_RS18725 (WP_052473735.1, 230 aa)
  guanosine(1207) in 16S rRNA + S-adenosyl-L-methionine = N(2)-methylguanosine(1207) in 16S rRNA + S-adenosyl-L-homocysteine + H(+); guanosine(1835) in 23S rRNA + S-adenosyl-L-methionine = N(2)-methylguanosine(1835) in 23S rRNA + S-adenosyl-L-homocysteine + H(+)
- RsmD, 16S rRNA G966 N2-methylase RsmD (COG0742; EC 2.1.1.171): SUTH_RS16500 (WP_041100803.1, 177 aa)
  guanosine(966) in 16S rRNA + S-adenosyl-L-methionine = N(2)-methylguanosine(966) in 16S rRNA + S-adenosyl-L-homocysteine + H(+)
- RsmE, 16S rRNA U1498 N3-methylase RsmE (COG1385; EC 2.1.1.193): SUTH_RS03735 (WP_041097195.1, 242 aa)
  uridine(1498) in 16S rRNA + S-adenosyl-L-methionine = N(3)-methyluridine(1498) in 16S rRNA + S-adenosyl-L-homocysteine + H(+)
- RsmG, 16S rRNA G527 N7-methylase RsmG (COG0357; EC 2.1.1.170): SUTH_RS18070 (WP_041101265.1, 211 aa)
  guanosine(527) in 16S rRNA + S-adenosyl-L-methionine = N(7)-methylguanosine(527) in 16S rRNA + S-adenosyl-L-homocysteine
- RmsH, 16S rRNA C1402 N4-methylase RsmH (COG0275; EC 2.1.1.199): SUTH_RS15340 (WP_041100464.1, 307 aa)
  cytidine(1402) in 16S rRNA + S-adenosyl-L-methionine = N(4)-methylcytidine(1402) in 16S rRNA + S-adenosyl-L-homocysteine + H(+)
- RsmI, 16S rRNA C1402 (ribose-2'-O) methylase RsmI (COG0313; EC 2.1.1.198): SUTH_RS10975 (WP_041099243.1, 240 aa), SUTH_RS14470 (WP_052473863.1, 279 aa)
  cytidine(1402) in 16S rRNA + S-adenosyl-L-methionine = 2'-O-methylcytidine(1402) in 16S rRNA + S-adenosyl-L-homocysteine + H(+)
- RimM, 16S rRNA maturation factor RimM (COG0806): SUTH_RS13400 (WP_041099905.1, 168 aa)
- RsuA, 16S rRNA U516 or 23S rRNA U2605 pseudouridylate synthase RsuA (COG1187; EC 5.4.99.19): SUTH_RS05420 (WP_084207533.1, 214 aa), SUTH_RS07430 (WP_041098281.1, 244 aa), SUTH_RS07635 (WP_084207545.1, 295 aa)
  uridine(516) in 16S rRNA = pseudouridine(516) in 16S rRNA
- YbeY, 16S rRNA maturation RNase YbeY (COG0319): SUTH_RS15575 (WP_041100521.1, 151 aa)
- RlmE, 16S rRNA U1369 methylase RlmE/FtsJ (COG0293): SUTH_RS06675 (WP_231851109.1, 216 aa)
Not found in this genome: IMP4 (COG2136), Nop10 (COG2260), Tsr3 (COG2042), GAR1 (COG3277)
